KBase model GCF_000010585.1: genome-scale metabolic model of Macrococcoides caseolyticum JCSC5402

The model has 1117 reactions, 1028 metabolites and 614 genes. Metabolites by compartment: cytosol 917, extracellular space 111.
The model file names no subsystems; reactions are grouped by the subsystem or pathway that their identifiers have in BiGG, VMH, KEGG or MetaCyc, so a group may be only a fragment of its pathway.

Subsystems (reactions, genes):
- Reactions with no subsystem: 233, 181
- Exchange and demand reactions: 113, 0
- Glycerophospholipid metabolism: 80, 13
- Transport: 78, 60
- Pyrimidine metabolism: 52, 34
- Purine metabolism: 46, 35
- Transport, Inner Membrane: 29, 33
- Fatty acid biosynthesis: 27, 12
- Porphyrin and chlorophyll metabolism: 22, 14
- Glycolysis / Gluconeogenesis: 21, 23
- Glycine, serine and threonine metabolism: 19, 20
- Arginine and proline metabolism: 19, 15
- Ubiquinone and other terpenoid-quinone biosynthesis: 16, 9
- Folate biosynthesis: 15, 10
- Pentose phosphate pathway: 15, 14
- Cysteine and methionine metabolism: 14, 13
- Citrate cycle (TCA cycle): 12, 9
- Alanine, aspartate and glutamate metabolism: 12, 11
- Terpenoid backbone biosynthesis: 12, 8
- Phenylalanine, tyrosine and tryptophan biosynthesis: 12, 8
- Nicotinate and nicotinamide metabolism: 12, 9
- Pantothenate and CoA biosynthesis: 11, 8
- Oxidative Phosphorylation: 10, 15
- Lysine biosynthesis: 10, 6
- Amino sugar and nucleotide sugar metabolism: 10, 10
- Pyruvate metabolism: 9, 10
- Riboflavin metabolism: 9, 5
- Inorganic Ion Transport and Metabolism: 8, 14
- Thiamine metabolism: 8, 7
- Glyoxylate and dicarboxylate metabolism: 8, 7
- Peptidoglycan biosynthesis: 7, 4
- One carbon pool by folate: 7, 5
- Fatty acid elongation: 6, 1
- Histidine metabolism: 6, 6
- Valine, leucine and isoleucine biosynthesis: 6, 3
- Valine, leucine and isoleucine degradation: 6, 3
- Propanoate metabolism: 6, 4
- Nitrogen metabolism: 5, 4
- Cofactor and Prosthetic Group Biosynthesis: 4, 7
- Starch and sucrose metabolism: 4, 7
- Methane metabolism: 4, 4
- Transport, extracellular: 4, 4
- Tryptophan metabolism: 4, 1
- Lysine degradation: 3, 3
- Phenylalanine metabolism: 3, 3
- Vitamin B6 metabolism: 3, 4
- Transport, Vacuolar: 3, 3
- Streptomycin biosynthesis: 3, 3
- Galactose metabolism: 3, 5
- Citric Acid Cycle: 3, 5
- D-Glutamine and D-glutamate metabolism: 3, 3
- Naphthalene degradation: 3, 1
- beta-Alanine metabolism: 3, 1
- Benzoate degradation: 2, 2
- glycerol-3-phosphate to cytochrome bo oxidase electron transfer: 2, 1
- Alternate Carbon Metabolism: 2, 2
- Taurine and hypotaurine metabolism: 2, 2
- Fructose and mannose metabolism: 2, 2
- Transport, Outer Membrane Porin: 2, 2
- Carbon fixation in photosynthetic organisms: 2, 2
- Aminobenzoate degradation: 2, 3
- Pentose and glucuronate interconversions: 2, 2
- superpathway of chorismate metabolism: 2, 1
- Glutathione metabolism: 2, 2
- adenosylcobalamin biosynthesis II (aerobic): 2, 1
- D-Alanine metabolism: 2, 1
- aerobic respiration I (cytochrome c): 2, 5
- Glycerolipid metabolism: 2, 2
- Valine, leucine, and isoleucine metabolism: 2, 1
- Fatty acid synthesis: 2, 0
- S-adenosyl-L-methionine cycle I: 1, 1
- (aminomethyl)phosphonate degradation: 1, 1
- Methionine Metabolism: 1, 1
- Cysteine Metabolism: 1, 1
- Polycyclic aromatic hydrocarbon degradation: 1, 1
- spermine and spermidine degradation I: 1, 1
- Purine and Pyrimidine Biosynthesis: 1, 2
- Fatty Acid Degradation: 1, 1
- poly(ribitol phosphate) wall teichoic acid biosynthesis I (B. subtilis): 1, 1
- glycerol degradation I: 1, 1
- Teichoic acid biosynthesis: 1, 1
- superpathway of phospholipid biosynthesis I (bacteria): 1, 2
- Peptidoglycan Metabolism: 1, 1
- Transport, periplasmatic: 1, 1
- Lipoic acid metabolism: 1, 1
- superoxide radicals degradation: 1, 1
- TCA cycle VII (acetate-producers): 1, 2
- Dioxin degradation: 1, 1
- rubber biosynthesis: 1, 1
- Butanoate metabolism: 1, 1
- heterolactic fermentation: 1, 1
- ATP biosynthesis: 1, 6
- superpathway of methylglyoxal degradation: 1, 1
- ophiobolin F biosynthesis: 1, 1
- enterobacterial common antigen biosynthesis: 1, 1
- Quinone Biosynthesis: 1, 1
- L-methionine salvage from L-homocysteine: 1, 1
- Central Metabolism: 1, 2
- Carbon fixation pathways in prokaryotes: 1, 3
- superpathway of cytosolic glycolysis (plants), pyruvate dehydrogenase and TCA cycle: 1, 2
- Channel-type facilitator: 1, 3
- Styrene degradation: 1, 1
- Nucleotide Metabolism: 1, 1
- arsenic detoxification (mammals): 1, 1
- superpathway of histidine, purine, and pyrimidine biosynthesis: 1, 2
- sedoheptulose bisphosphate bypass: 1, 1
- pyruvate fermentation to ethanol II: 1, 1
- Cyanoamino acid metabolism: 1, 0
- L-isoleucine degradation I: 1, 0
- trehalose biosynthesis I: 1, 0
- L-leucine degradation I: 1, 0
- L-lysine biosynthesis I: 1, 0

Biomass reaction GramPositiveBiomass auto biomass: 41.2914 ATP + 0.00793966 NAD + 0.00793966 NADP + 0.00793966 CoA + 0.00793966 FAD + 0.00793966 Pyridoxal phosphate + 0.00793966 S-Adenosyl-L-methionine + 0.261005 L-Glutamate + 0.00793966 Heme + 0.00793966 Mn2+ + 0.409331 Glycine + 0.00793966 Zn2+ + 0.267561 L-Alanine + 0.0424026 GTP + 0.323695 L-Lysine + 0.148326 L-Aspartate + 0.00793966 GSH + 0.00793966 Sulfate + 0.193398 L-Arginine + 0.0261242 CTP + 0.261005 L-Glutamine + 0.216753 L-Serine + 0.00793966 TPP + 0.00793966 Cu2+ + 0.113498 L-Methionine + 0.0282247 UTP + 0.00793966 Ca2+ + 0.0544956 L-Tryptophan + 0.176189 L-Phenylalanine + 41.257 H+ + 0.11104 L-Tyrosine + 0.056954 L-Cysteine + 0.00793966 Tetrahydrofolate + 0.00793966 Cl- + 0.34746 L-Leucine + 0.0170401 dATP + 0.00793966 Putrescine + 0.0819482 L-Histidine + 0.161028 L-Proline + 0.148326 L-Asparagine + 0.00793966 Co2+ + 0.307716 L-Valine + 0.186842 L-Threonine + 0.00793966 Calomide + 0.00793966 10-Formyltetrahydrofolate + 0.00793966 K+ + 0.00793966 Riboflavin + 0.00983702 dGTP + 0.00793966 Mg + 0.00793966 Spermidine + 0.270429 L-Isoleucine + 0.00793966 5-Methyltetrahydrofolate + 0.00983702 dCTP + 0.0170401 TTP + 0.00793966 Siroheme + 0.00180606 Bactoprenyl diphosphate + 0.00793966 Fe2+ + 0.00793966 fe3 + 0.00180606 tcam + 0.00793966 ACP + 0.00793966 2-Demethylmenaquinone 8 + 0.00793966 Menaquinone 8 + 0.00858713 phosphatidylethanolamine dioctadecanoyl + 0.00858713 Phosphatidylglycerol dioctadecanoyl + 0.00793966 Ubiquinone-8 + 0.00180606 Peptidoglycan polymer (n subunits) + 0.00180606 glycerol teichoic acid (n=45), linked, unsubstituted + 0.00180606 glycerol teichoic acid (n=45), linked, D-ala substituted + 0.00180606 glycerol teichoic acid (n=45), linked, glucose substituted + 0.00858713 Diisoheptadecanoylphosphatidylethanolamine + 0.00858713 Dianteisoheptadecanoylphosphatidylethanolamine + 0.00858713 Diisoheptadecanoylphosphatidylglycerol + 0.00858713 Dianteisoheptadecanoylphosphatidylglycerol + 0.00180606 Stearoyllipoteichoic acid (n=24), linked, unsubstituted + 0.00180606 Isoheptadecanoyllipoteichoic acid (n=24), linked, unsubstituted + 0.00180606 Anteisoheptadecanoyllipoteichoic acid (n=24), linked, unsubstituted + 0.00180606 Stearoyllipoteichoic acid (n=24), linked, glucose substituted + 0.00180606 Isoheptadecanoyllipoteichoic acid (n=24), linked, glucose substituted + 0.00180606 Anteisoheptadecanoyllipoteichoic acid (n=24), linked, glucose substituted + 0.00180606 Stearoyllipoteichoic acid (n=24), linked, N-acetyl-D-glucosamine + 0.00180606 Isoheptadecanoyllipoteichoic acid (n=24), linked, N-acetyl-D-glucosamine + 0.00180606 Anteisoheptadecanoyllipoteichoic acid (n=24), linked, N-acetyl-D-glucosamine + 0.00180606 Stearoyllipoteichoic acid (n=24), linked, D-alanine substituted + 0.00180606 Isoheptadecanoyllipoteichoic acid (n=24), linked, D-alanine substituted + 0.00180606 Anteisoheptadecanoyllipoteichoic acid (n=24), linked, D-alanine substituted + 0.00858713 Stearoylcardiolipin (B. subtilis) + 0.00858713 Isoheptadecanoylcardiolipin (B. subtilis) + 0.00858713 Anteisoheptadecanoylcardiolipin (B. subtilis) + Protein biosynthesis + DNA replication + RNA transcription => 45.354 H2O + 41.257 ADP + 41.2491 Phosphate + 0.1849 PPi + 0.00793966 Dimethylbenzimidazole + 0.00793966 Cobinamide + Biomass + 0.00793966 apo-ACP + 0.00722423 Peptidoglycan polymer (n-1 subunits)